Lipid metabolism > lipid trafficking > endoplasmic reticulum-plastid lipid transfer > phospholipid transverse translocation > ALA-ALIS flippase complex > regulatory component ALIS
Gossypium hirsutum, MapMan bin assignment (PLAZA 5.0)

Identifier: 5.8.2.1.1.2
Parent bin: Lipid metabolism > lipid trafficking > endoplasmic reticulum-plastid lipid transfer > phospholipid transverse translocation > ALA-ALIS flippase complex

Genes assigned to this bin (11):
Gohir.A05G287500 Gohir.A06G182800 Gohir.A06G196400 Gohir.A10G042950 Gohir.A10G043100 Gohir.D05G288700 Gohir.D06G189600 Gohir.D06G203900 Gohir.D08G197233 Gohir.D10G043950 Gohir.D10G044100
